Nucleotide Salvage Pathway in Blochmannia endosymbiont of Camponotus Colobopsis obliquus 757
Subsystem of EMBL GEMs Blochmannia endosymbiont of Camponotus Colobopsis obliquus 757, a genome-scale metabolic model of Blochmannia endosymbiont of Camponotus Colobopsis obliquus 757. It holds 48 reactions and 16 genes.
The model file names no subsystems; reactions are grouped by the subsystem or pathway that their identifiers have in BiGG, VMH, KEGG or MetaCyc, so a group may be only a fragment of its pathway.

reaction | equation | compartment | EC | gene rule | PMID
23PDE2pp: 2',3'-cyclic-nucleotide phosphodiesterase (UMP) (periplasm) | 2',3'-Cyclic UMP + H2O -> 3'-UMP + H+ | periplasm | 3.1.4.16 | - | -
23PDE4pp: 2',3'-cyclic-nucleotide phosphodiesterase (CMP) (periplasm) | 2',3'-Cyclic CMP + H2O -> 3'-cmp + H+ | periplasm | 3.1.4.16 | - | -
23PDE7pp: 2',3'-cyclic-nucleotide phosphodiesterase (AMP) (periplasm) | 2',3'-Cyclic AMP + H2O -> 3'-AMP + H+ | periplasm | 3.1.4.16 | - | -
23PDE9pp: 2',3'-cyclic-nucleotide phosphodiesterase (GMP) (periplasm) | 2',3'-Cyclic GMP + H2O -> 3'-GMP + H+ | periplasm | 3.1.4.16 | - | -
ADK1: Adenylate kinase | AMP + ATP <-> 2 ADP | cytosol | 2.7.4.3 | WP_046304894.1 | -
ADK3: Adentylate kinase (GTP) | AMP + GTP <-> ADP + GDP | cytosol | 2.7.4.4 | WP_046304894.1 | -
ADK4: Adentylate kinase (ITP) | AMP + ITP <-> ADP + IDP | cytosol | - | WP_046304894.1 | -
ADNK1: Adenosine kinase | Adenosine + ATP -> ADP + AMP + H+ | cytosol | 2.7.1.74 | WP_046304894.1 | -
ADPT: Adenine phosphoribosyltransferase | Adenine + 5-Phospho-alpha-D-ribose 1-diphosphate -> AMP + Diphosphate | cytosol | 2.4.2.8 | WP_046304890.1 | -
AP4AS: Ap4A synthetase | 2 ATP + H+ -> P1,P4-Bis(5'-adenosyl) tetraphosphate + Diphosphate | cytosol | 2.7.7 | WP_082087398.1 | -
AP4AH: Ap4A hydrolase | P1,P4-Bis(5'-adenosyl) tetraphosphate + H2O -> 2 ADP + 2 H+ | cytosol | 3.6.1.41 | - | -
CSND: Cytosine deaminase | Cytosine + H+ + H2O -> Ammonium + Uracil | cytosol | 3.5.4.1 | WP_046305220.1 | -
DURIPP: Deoxyuridine phosphorylase | Deoxyuridine + Phosphate <-> 2-Deoxy-D-ribose 1-phosphate + Uracil | cytosol | 2.4.2.4 | - | -
PUNP4: Purine-nucleoside phosphorylase (Deoxyguanosine) | Deoxyguanosine + Phosphate <-> 2-Deoxy-D-ribose 1-phosphate + Guanine | cytosol | 2.4.2.4 | - | -
GUAPRT: Guanine phosphoribosyltransferase | Guanine + 5-Phospho-alpha-D-ribose 1-diphosphate -> GMP + Diphosphate | cytosol | 2.4.2.8 | - | -
GK1: Guanylate kinase (GMP:ATP) | ATP + GMP <-> ADP + GDP | cytosol | 2.7.4.8 | WP_046305324.1 | -
UPPRT: Uracil phosphoribosyltransferase | 5-Phospho-alpha-D-ribose 1-diphosphate + Uracil -> Diphosphate + UMP | cytosol | 2.4.2.9 | WP_046305189.1 | -
UMPK: UMP kinase | ATP + UMP <-> ADP + UDP | cytosol | 2.7.4.4 | WP_046304838.1 or WP_046305008.1 | -
CYTK1: Cytidylate kinase (CMP) | ATP + CMP <-> ADP + CDP | cytosol | 2.7.4.25 | WP_046305008.1 | -
NDPK3: Nucleoside-diphosphate kinase (ATP:CDP) | ATP + CDP <-> ADP + CTP | cytosol | 2.7.4.6 | WP_046304894.1 or WP_046305215.1 | -
RNTR3c: Ribonucleoside-triphosphate reductase (CTP) (flavodoxin) | CTP + Flavodoxin (reduced) - obsolete -> DCTP + H2O + Flavodoxin (oxidized) - obsolete | cytosol | - | - | -
NDPK7: Nucleoside-diphosphate kinase (ATP:dCDP) | ATP + DCDP <-> ADP + DCTP | cytosol | 2.7.4.6 | WP_046304894.1 or WP_046305215.1 | -
RNDR3: Ribonucleoside-diphosphate reductase (CDP) | CDP + Reduced thioredoxin -> DCDP + H2O + Oxidized thioredoxin | cytosol | 1.17.4.1 | WP_046305280.1 or (WP_046305150.1 and WP_046305152.1) or (WP_046305150.1 and WP_046305152.1 and WP_046305280.1) | -
CYTK2: Cytidylate kinase (dCMP) | ATP + DCMP <-> ADP + DCDP | cytosol | 2.7.4.25 | WP_046305008.1 | -
DADK: Deoxyadenylate kinase | ATP + DAMP <-> ADP + DADP | cytosol | 2.7.4.3 | WP_046304525.1 or WP_046304894.1 | -
NDPK8: Nucleoside-diphosphate kinase (ATP:dADP) | ATP + DADP <-> ADP + DATP | cytosol | 2.7.4.6 | WP_046304894.1 or WP_046305215.1 | -
DGK1: Deoxyguanylate kinase (dGMP:ATP) | ATP + DGMP <-> ADP + DGDP | cytosol | 2.7.4.8 | WP_046305324.1 | -
NDPK5: Nucleoside-diphosphate kinase (ATP:dGDP) | ATP + DGDP <-> ADP + DGTP | cytosol | 2.7.4.6 | WP_046304894.1 or WP_046305215.1 | -
DURIK1: Deoxyuridine kinase (ATP:Deoxyuridine) | ATP + Deoxyuridine -> ADP + DUMP + H+ | cytosol | 2.7.1.21 | WP_046305080.1 | -
URIDK2r: Uridylate kinase (dUMP) | ATP + DUMP <-> ADP + DUDP | cytosol | 2.7.4.9 | WP_046304838.1 | -
NDPK6: Nucleoside-diphosphate kinase (ATP:dUDP) | ATP + DUDP <-> ADP + DUTP | cytosol | 2.7.4.6 | WP_046304894.1 or WP_046305215.1 | -
DUTPDP: DUTP diphosphatase | DUTP + H2O -> DUMP + H+ + Diphosphate | cytosol | 3.6.1.23 | WP_046305319.1 | -
NDPK1: Nucleoside-diphosphate kinase (ATP:GDP) | ATP + GDP <-> ADP + GTP | cytosol | 2.7.4.6 | WP_046304894.1 or WP_046305215.1 | -
NDPK2: Nucleoside-diphosphate kinase (ATP:UDP) | ATP + UDP <-> ADP + UTP | cytosol | 2.7.4.6 | WP_046304894.1 or WP_046305215.1 | -
NNATr: Nicotinate-nucleotide adenylyltransferase | ATP + H+ + Nicotinate D-ribonucleotide <-> Deamino-NAD+ + Diphosphate | cytosol | 2.7.7.18 | - | -
NTD12pp: 5'-nucleotidase (dIMP) (periplasm) | DIMP + H2O -> Deoxyinosine + Phosphate | periplasm | - | - | -
NTD4pp: 5'-nucleotidase (CMP) | CMP + H2O -> Cytidine + Phosphate | periplasm | 3.1.3.91 | - | -
NTD8: 5'-nucleotidase (dGMP) | DGMP + H2O -> Deoxyguanosine + Phosphate | cytosol | 3.1.3.89 | - | -
NTD8pp: 5'-nucleotidase (dGMP) | DGMP + H2O -> Deoxyguanosine + Phosphate | periplasm | 3.1.3.89 | - | -
NTD9pp: 5'-nucleotidase (GMP) | GMP + H2O -> Guanosine + Phosphate | periplasm | 3.1.3.5 | - | -
NTP3pp: Nucleoside-triphosphatase (GTP) (periplasm) | GTP + H2O -> GDP + H+ + Phosphate | periplasm | 3.6.5.6 | - | -
RNDR1: Ribonucleoside-diphosphate reductase (ADP) | ADP + Reduced thioredoxin -> DADP + H2O + Oxidized thioredoxin | cytosol | 1.17.4.1 | WP_046305280.1 or (WP_046305150.1 and WP_046305152.1) or (WP_046305150.1 and WP_046305152.1 and WP_046305280.1) | -
RNDR2: Ribonucleoside-diphosphate reductase (GDP) | GDP + Reduced thioredoxin -> DGDP + H2O + Oxidized thioredoxin | cytosol | 1.17.4.1 | WP_046305280.1 or (WP_046305150.1 and WP_046305152.1) or (WP_046305150.1 and WP_046305152.1 and WP_046305280.1) | -
RNDR4: Ribonucleoside-diphosphate reductase (UDP) | Reduced thioredoxin + UDP -> DUDP + H2O + Oxidized thioredoxin | cytosol | 1.17.4.1 | WP_046305280.1 or (WP_046305150.1 and WP_046305152.1) or (WP_046305150.1 and WP_046305152.1 and WP_046305280.1) | -
RNTR1c: Ribonucleoside-triphosphate reductase (ATP) (flavodoxin) | ATP + Flavodoxin (reduced) - obsolete -> DATP + H2O + Flavodoxin (oxidized) - obsolete | cytosol | - | - | -
TMDK1: Thymidine kinase (ATP:thymidine) | ATP + Thymidine -> ADP + DTMP + H+ | cytosol | 2.7.1.21 | WP_046305080.1 | -
DTMPK: DTMP kinase | ATP + DTMP <-> ADP + DTDP | cytosol | 2.7.4.9 | WP_046305035.1 | -
NDPK4: Nucleoside-diphosphate kinase (ATP:dTDP) | ATP + DTDP <-> ADP + DTTP | cytosol | 2.7.4.6 | WP_046304894.1 or WP_046305215.1 | -